# Fructose and mannose metabolism - Tunicatimonas pelagia
KEGG pathway tpel00051
Organism: Tunicatimonas pelagia (Prokaryotes > Bacteria > Bacteroidota > Tunicatimonas)
The steps and any description are KEGG's general ones. This genome's genes are matched to them by orthology.
Class: Metabolism > Carbohydrate metabolism

GDP-Man biosynthesis, Fru-6P => GDP-Man (module M01000, complete in this genome)
Step 1: D-Fructose 6-phosphate <=> D-Mannose 6-phosphate. D-Mannose 6-phosphate <=> D-Fructose 6-phosphate (R00772, EC 5.3.1.8). Catalysed by mannose-6-phosphate isomerase: P0M28_08170, P0M28_11430.
Step 2: D-Mannose 6-phosphate <=> D-Mannose 1-phosphate (R01818, EC 5.4.2.8). Catalysed by phosphomannomutase: glmM (P0M28_12605).
Step 3: D-Mannose 1-phosphate => GDP-mannose. GTP + D-Mannose 1-phosphate <=> Diphosphate + GDP-mannose (R00885, EC 2.7.7.13). Catalysed by mannose-1-phosphate guanylyltransferase: P0M28_02690, P0M28_12955.

GDP-L-Fuc biosynthesis, GDP-Man => GDP-L-Fuc (module M01016, complete in this genome)
Step 1: GDP-mannose => GDP-4-dehydro-6-deoxy-D-mannose. GDP-mannose <=> GDP-4-dehydro-6-deoxy-D-mannose + H2O (R00888, EC 4.2.1.47). Catalysed by GDPmannose 4,6-dehydratase: gmd (P0M28_12960).
Step 2: GDP-4-dehydro-6-deoxy-D-mannose => GDP-L-fucose. GDP-L-fucose + NADP+ <=> GDP-4-dehydro-6-deoxy-D-mannose + NADPH + H+ (R05692, EC 1.1.1.271). Catalysed by GDP-L-fucose synthase: P0M28_12965.

Further reactions
D-Fructose => D-Fructose 6-phosphate. ATP + D-Fructose <=> ADP + D-Fructose 6-phosphate (R00760, EC 2.7.1.4). Catalysed by fructokinase: P0M28_27720.
D-Fructose 6-phosphate => D-Fructose 1,6-bisphosphate. ATP + D-Fructose 6-phosphate <=> ADP + D-Fructose 1,6-bisphosphate (R00756, EC 2.7.1.11). Catalysed by 6-phosphofructokinase 1: pfkA (P0M28_29870); 6-phosphofructokinase 2: P0M28_19975.
D-Fructose 1,6-bisphosphate => D-Fructose 6-phosphate. D-Fructose 1,6-bisphosphate + H2O <=> D-Fructose 6-phosphate + Orthophosphate (R00762, EC 3.1.3.11). Catalysed by fructose-1,6-bisphosphatase I: fbp (P0M28_21905), fbp (P0M28_28865).
D-Fructose 1,6-bisphosphate <=> D-Glyceraldehyde 3-phosphate. D-Fructose 1,6-bisphosphate <=> Glycerone phosphate + D-Glyceraldehyde 3-phosphate (R01068, EC 4.1.2.13). Catalysed by fructose-bisphosphate aldolase, class II: fbaA (P0M28_14995).
D-Glyceraldehyde 3-phosphate <=> Glycerone phosphate (R01015, EC 5.3.1.1). Catalysed by triosephosphate isomerase (TIM): tpiA (P0M28_13915).
D-Fructose => D-Fructose 1-phosphate. ATP + D-Fructose <=> ADP + D-Fructose 1-phosphate (R00866, EC 2.7.1.3). Catalysed by ketohexokinase: P0M28_25485.
D-Fructose 1-phosphate <=> Glycerone phosphate + D-Glyceraldehyde (R02568, EC 4.1.2.13). Catalysed by fructose-bisphosphate aldolase, class II: fbaA.
GDP-mannose => GDP-D-mannuronate. GDP-mannose + H2O + 2 NAD+ <=> GDP-D-mannuronate + 2 NADH + 2 H+ (R00880, EC 1.1.1.132). Catalysed by GDP-mannose 6-dehydrogenase: P0M28_17740.
1,4-beta-D-Mannan => D-Mannose. 1,4-beta-D-Mannan + (n-1) H2O <=> n D-Mannose (R01332, EC 3.2.1.78). Catalysed by mannan endo-1,4-beta-mannosidase: P0M28_08380.
GDP-mannose => 2-(alpha-D-Mannosyl)-3-phosphoglycerate. GDP-mannose + 3-Phospho-D-glycerate <=> GDP + 2-(alpha-D-Mannosyl)-3-phosphoglycerate (R05768, EC 2.4.1.217). Catalysed by mannosyl-3-phosphoglycerate synthase: mpgS (P0M28_29720).
2-(alpha-D-Mannosyl)-3-phosphoglycerate => 2-O-(alpha-D-Mannosyl)-D-glycerate. 2-(alpha-D-Mannosyl)-3-phosphoglycerate + H2O <=> 2-O-(alpha-D-Mannosyl)-D-glycerate + Orthophosphate (R05790, EC 3.1.3.70). Catalysed by mannosyl-3-phosphoglycerate phosphatase: P0M28_29715.
Fructan => D-Fructose. Fructan(n+1) + H2O <=> D-Fructose + Fructan(n) (R00879, EC 3.2.1.80). Catalysed by fructan beta-fructosidase: P0M28_19650.
L-Rhamnose <=> L-Rhamnulose (R02437, EC 5.3.1.14). Catalysed by L-rhamnose isomerase / sugar isomerase: P0M28_07505.
L-Rhamnonate => 2-Dehydro-3-deoxy-L-rhamnonate. L-Rhamnonate <=> 2-Dehydro-3-deoxy-L-rhamnonate + H2O (R03774, EC 4.2.1.90). Catalysed by L-rhamnonate dehydratase: P0M28_08445, P0M28_11685.
D-Sorbitol <=> D-Fructose. D-Sorbitol + NAD+ <=> D-Fructose + NADH + H+ (R00875, EC 1.1.1.14). Catalysed by L-iditol 2-dehydrogenase: P0M28_25025.
alpha-D-Glucose <=> D-Fructose (R00878, EC 5.3.1.5). Catalysed by xylose isomerase: P0M28_14850, xylA (P0M28_17405).
D-Allose 6-phosphate <=> D-Allulose 6-phosphate (R09030, EC 5.3.1.6). Catalysed by ribose 5-phosphate isomerase B: P0M28_02940.
L-Fucono-1,5-lactone => L-Fuconate. L-Fucono-1,5-lactone + H2O <=> L-Fuconate (R10689, EC 3.1.1.120). Catalysed by L-fucono-1,5-lactonase: P0M28_04060.
beta-L-Fucopyranose => L-Fucono-1,5-lactone. beta-L-Fucopyranose + NADP+ <=> L-Fucono-1,5-lactone + NADPH + H+ (R13105, EC 1.1.1.435). Catalysed by L-fucose dehydrogenase: P0M28_00505.

Modules complete in this genome
GDP-L-Fuc biosynthesis, GDP-Man => GDP-L-Fuc (M01016)
GDP-Man biosynthesis, Fru-6P => GDP-Man (M01000)
